Clusters of the STRING functional association network
Organism: Methanoregula boonei 6A8

Chloroalkane and chloroalkene degradation: nifH, nifD, nifK, MBOO_RS10405, nifH-2, MBOO_RS10470, MBOO_RS10855
Nitrogen fixation: nifB, MBOO_RS05965, MBOO_RS05970, nifE, MBOO_RS05990
Nitrogen regulatory protein PII, and Ammonia transport: MBOO_RS00335, MBOO_RS01505, MBOO_RS02250, MBOO_RS02255, MBOO_RS02260, MBOO_RS08790, MBOO_RS08795, MBOO_RS08800, MBOO_RS08835, MBOO_RS10200
Nitrogen regulatory protein PII: MBOO_RS02250, MBOO_RS02255, MBOO_RS02260, MBOO_RS08800, MBOO_RS08835
Mixed, incl. NMT1-like family, and MetI-like superfamily: MBOO_RS00835, MBOO_RS00840, MBOO_RS00855, MBOO_RS03810, MBOO_RS03815, MBOO_RS03820, MBOO_RS03825, MBOO_RS10465, MBOO_RS10475, MBOO_RS10480, MBOO_RS10485
Mixed, incl. MetI-like superfamily, and NMT1-like family: MBOO_RS00835, MBOO_RS00840, MBOO_RS00855, MBOO_RS03810, MBOO_RS03815, MBOO_RS03820
Coenzyme PQQ synthesis protein E-like, and Siroheme decarboxylase , AsnC-like ligand binding domain: MBOO_RS04990, MBOO_RS04995, ahbB, MBOO_RS05005, MBOO_RS05010
Mixed, incl. CxxC-x17-CxxC domain, and Anaerobic sulphatase maturase, radical SAM: MBOO_RS01165, MBOO_RS13310, MBOO_RS01170, MBOO_RS01175, MBOO_RS01180
Mixed, incl. Glycoside transport, and ABC-2 family transporter protein: MBOO_RS00745, MBOO_RS00750, MBOO_RS00755, MBOO_RS02205, MBOO_RS02210, MBOO_RS02270, MBOO_RS02275, Mboo_0441, MBOO_RS03165, MBOO_RS03170, MBOO_RS03175, MBOO_RS03180, MBOO_RS03185, MBOO_RS03190, MBOO_RS03195, MBOO_RS03200, MBOO_RS03260, MBOO_RS03265, MBOO_RS03270, ala, MBOO_RS05210, MBOO_RS05215, MBOO_RS05315, MBOO_RS13010, MBOO_RS05325, MBOO_RS05330, MBOO_RS05335, MBOO_RS06035, MBOO_RS06040, pdaD, MBOO_RS06580, MBOO_RS07650, Mboo_1468, MBOO_RS07695, MBOO_RS08200, MBOO_RS08205, MBOO_RS08925, MBOO_RS08930, MBOO_RS09255, MBOO_RS09260, MBOO_RS09685, MBOO_RS09720, MBOO_RS09725, MBOO_RS10295, MBOO_RS10300, MBOO_RS10305, MBOO_RS10415, MBOO_RS10420, speB, MBOO_RS11770, MBOO_RS11780, MBOO_RS11785, MBOO_RS11925, MBOO_RS11930, MBOO_RS11935, MBOO_RS11940, MBOO_RS11945
Mixed, incl. Glycoside transport, and ABC-2 family transporter protein: MBOO_RS02205, MBOO_RS02210, MBOO_RS03165, MBOO_RS03175, MBOO_RS03180, MBOO_RS03185, MBOO_RS03190, MBOO_RS03195, MBOO_RS03200, MBOO_RS03260, MBOO_RS03265, MBOO_RS03270, MBOO_RS05315, MBOO_RS13010, MBOO_RS05325, MBOO_RS05330, MBOO_RS05335, MBOO_RS06580, MBOO_RS08200, MBOO_RS08205, MBOO_RS09255, MBOO_RS09260, MBOO_RS09685, MBOO_RS09720, MBOO_RS09725, MBOO_RS10295, MBOO_RS10300, MBOO_RS10305, MBOO_RS11770, MBOO_RS11780, MBOO_RS11785, MBOO_RS11935, MBOO_RS11940, MBOO_RS11945
Mixed, incl. Glycoside transport, and ABC-2 family transporter protein: MBOO_RS02205, MBOO_RS02210, MBOO_RS03165, MBOO_RS03175, MBOO_RS03180, MBOO_RS03185, MBOO_RS03190, MBOO_RS03195, MBOO_RS03200, MBOO_RS03260, MBOO_RS03265, MBOO_RS03270, MBOO_RS05315, MBOO_RS13010, MBOO_RS05325, MBOO_RS05330, MBOO_RS05335, MBOO_RS09255, MBOO_RS09260, MBOO_RS09685, MBOO_RS09720, MBOO_RS09725, MBOO_RS11770, MBOO_RS11780, MBOO_RS11785, MBOO_RS11935, MBOO_RS11940, MBOO_RS11945
ABC-2 type transporter, and Glycoside transport: MBOO_RS02205, MBOO_RS02210, MBOO_RS03260, MBOO_RS03265, MBOO_RS03270, MBOO_RS05315, MBOO_RS13010, MBOO_RS05325, MBOO_RS05330, MBOO_RS05335, MBOO_RS09255, MBOO_RS09260, MBOO_RS09685, MBOO_RS09720, MBOO_RS09725, MBOO_RS11770, MBOO_RS11780, MBOO_RS11785
ABC-2 type transporter, and Glycoside transport: MBOO_RS02205, MBOO_RS02210, MBOO_RS03260, MBOO_RS03265, MBOO_RS03270, MBOO_RS09255, MBOO_RS09260, MBOO_RS09685, MBOO_RS09720, MBOO_RS09725
ABC-2 transporter, and Domain of unknown function DUF4162: MBOO_RS02205, MBOO_RS02210, MBOO_RS09685, MBOO_RS09720, MBOO_RS09725
Mixed, incl. Encapsulin nanocompartment, and Domain of unknown function DUF4162: MBOO_RS05315, MBOO_RS13010, MBOO_RS05325, MBOO_RS05330, MBOO_RS05335
Mixed, incl. Amino acid exporter protein, LeuE-type, and Transcription regulators MarR/SlyA-like: MBOO_RS03165, MBOO_RS03175, MBOO_RS03180, MBOO_RS03185, MBOO_RS03190
Mixed, incl. Predicted metal-binding protein (DUF2284), and DNA-binding HTH domain, TetR-type: MBOO_RS06580, MBOO_RS08200, MBOO_RS08205, MBOO_RS10295, MBOO_RS10300, MBOO_RS10305
Mixed, incl. Amino acid permease, and Arginine and proline metabolism: MBOO_RS00745, MBOO_RS00750, MBOO_RS00755, MBOO_RS02270, MBOO_RS02275, Mboo_0441, MBOO_RS03170, ala, MBOO_RS05210, MBOO_RS05215, MBOO_RS06035, MBOO_RS06040, pdaD, MBOO_RS07650, MBOO_RS08925, MBOO_RS08930, MBOO_RS10415, MBOO_RS10420, speB
Mixed, incl. Arginine and proline metabolism, and Amino acid/polyamine transporter I: MBOO_RS00745, MBOO_RS00750, MBOO_RS00755, MBOO_RS03170, ala, pdaD, MBOO_RS07650, MBOO_RS10415, MBOO_RS10420, speB
Arginine and proline metabolism, and Amino acid/polyamine transporter I: MBOO_RS00745, MBOO_RS00750, MBOO_RS00755, MBOO_RS03170, pdaD
Mixed, incl. SagB-type dehydrogenase domain, and Amino acid permease/ SLC12A domain: MBOO_RS02270, MBOO_RS02275, Mboo_0441, MBOO_RS06035, MBOO_RS06040
Initiation factor, and Ribosomal protein S6e: eif1a, rps24e, eif2g, MBOO_RS10165, rps6e
cheY-homologous receiver domain: MBOO_RS12885, MBOO_RS12900, MBOO_RS12910, MBOO_RS12915, MBOO_RS12920, MBOO_RS12935, MBOO_RS12955, MBOO_RS04665, MBOO_RS04725, MBOO_RS05850, MBOO_RS05855, MBOO_RS13025, MBOO_RS13040, MBOO_RS13525, MBOO_RS13080, MBOO_RS13085, MBOO_RS13095, MBOO_RS13110, MBOO_RS13115, MBOO_RS07995, MBOO_RS08000, MBOO_RS13575, MBOO_RS09400, MBOO_RS09405, MBOO_RS13170, MBOO_RS09420, MBOO_RS09425, MBOO_RS09430, MBOO_RS13595, MBOO_RS09440, MBOO_RS13190, MBOO_RS10080, MBOO_RS10085, MBOO_RS13200, MBOO_RS10910, MBOO_RS13240, MBOO_RS12355, MBOO_RS12360, MBOO_RS13245, MBOO_RS12575, MBOO_RS13275, MBOO_RS12585
cheY-homologous receiver domain: MBOO_RS12885, MBOO_RS12900, MBOO_RS12915, MBOO_RS12920, MBOO_RS12935, MBOO_RS12955, MBOO_RS04665, MBOO_RS04725, MBOO_RS05850, MBOO_RS05855, MBOO_RS13025, MBOO_RS13040, MBOO_RS13525, MBOO_RS13080, MBOO_RS13085, MBOO_RS13095, MBOO_RS13110, MBOO_RS13115, MBOO_RS13575, MBOO_RS13170, MBOO_RS09420, MBOO_RS09425, MBOO_RS09430, MBOO_RS13595, MBOO_RS09440, MBOO_RS10080, MBOO_RS10085, MBOO_RS13200, MBOO_RS10910, MBOO_RS13240, MBOO_RS12355, MBOO_RS12360, MBOO_RS13245
cheY-homologous receiver domain: MBOO_RS12885, MBOO_RS12900, MBOO_RS12920, MBOO_RS12935, MBOO_RS12955, MBOO_RS04665, MBOO_RS04725, MBOO_RS05850, MBOO_RS05855, MBOO_RS13025, MBOO_RS13040, MBOO_RS13525, MBOO_RS13080, MBOO_RS13085, MBOO_RS13095, MBOO_RS13110, MBOO_RS13115, MBOO_RS13575, MBOO_RS13170, MBOO_RS10080, MBOO_RS10085, MBOO_RS13200, MBOO_RS13240, MBOO_RS12355, MBOO_RS12360, MBOO_RS13245
cheY-homologous receiver domain: MBOO_RS12900, MBOO_RS12920, MBOO_RS12935, MBOO_RS12955, MBOO_RS04665, MBOO_RS05850, MBOO_RS05855, MBOO_RS13025, MBOO_RS13040, MBOO_RS13525, MBOO_RS13080, MBOO_RS13085, MBOO_RS13095, MBOO_RS13110, MBOO_RS13115, MBOO_RS13575, MBOO_RS13170, MBOO_RS10080, MBOO_RS10085, MBOO_RS13200, MBOO_RS13240
His Kinase A (phosphoacceptor) domain, and Metanogen output domain 2: MBOO_RS12955, MBOO_RS04665, MBOO_RS05850, MBOO_RS05855, MBOO_RS13025, MBOO_RS13040, MBOO_RS13080, MBOO_RS13085, MBOO_RS13095, MBOO_RS13115, MBOO_RS13170, MBOO_RS10080, MBOO_RS10085, MBOO_RS13200, MBOO_RS13240
cheY-homologous receiver domain: MBOO_RS12955, MBOO_RS04665, MBOO_RS13025, MBOO_RS13040, MBOO_RS13080, MBOO_RS13115, MBOO_RS13170, MBOO_RS10080, MBOO_RS10085, MBOO_RS13200
PAS fold: MBOO_RS12955, MBOO_RS13025, MBOO_RS13080, MBOO_RS13170, MBOO_RS10080
Mixed, incl. PAS domain, and Histidine kinase: MBOO_RS09420, MBOO_RS09425, MBOO_RS09430, MBOO_RS13595, MBOO_RS09440
Histidine kinase, and Transcriptional regulator PadR-like family: MBOO_RS07995, MBOO_RS08000, MBOO_RS09400, MBOO_RS09405, MBOO_RS13190
Bacterial chemotaxis: MBOO_RS04785, MBOO_RS05740, MBOO_RS06515, MBOO_RS06520, MBOO_RS06545, cheD, MBOO_RS06975, MBOO_RS06980, cheB, MBOO_RS06990, MBOO_RS06995, MBOO_RS08255, MBOO_RS08260, MBOO_RS08265, MBOO_RS08270, MBOO_RS13230
Bacterial chemotaxis: MBOO_RS05740, MBOO_RS06515, MBOO_RS06520, cheD, MBOO_RS06975, MBOO_RS06980, cheB, MBOO_RS06990, MBOO_RS08255, MBOO_RS08260, MBOO_RS08265
CheW-like domain, and Chemotaxis methyl-accepting receptor: MBOO_RS06515, MBOO_RS06520, MBOO_RS06980, cheB, MBOO_RS08255, MBOO_RS08260
Translational termination, and Translation initiation factor activity: prf1, eif2b, eif1a-2, MBOO_RS06960, yciH, MBOO_RS12795
PAS fold-4, and Cyclase activity: MBOO_RS12960, MBOO_RS13005, MBOO_RS05525, MBOO_RS05760, MBOO_RS05790, MBOO_RS13050, dacZ, MBOO_RS08460, MBOO_RS13135, MBOO_RS13175, MBOO_RS10505, MBOO_RS10845
Mixed, incl. Signal transduction histidine kinase, dimerisation/phosphoacceptor domain, and PAS domain: MBOO_RS12960, MBOO_RS05525, MBOO_RS05760, MBOO_RS05790, dacZ, MBOO_RS13175
STAS domain, and Transcription coregulator activity: MBOO_RS00230, MBOO_RS00235, MBOO_RS00240, MBOO_RS03330, MBOO_RS05340, MBOO_RS06045, MBOO_RS06050, MBOO_RS06055, MBOO_RS07805, MBOO_RS07810, MBOO_RS07815, MBOO_RS07820, MBOO_RS07825, MBOO_RS13105, MBOO_RS08620, MBOO_RS12035
STAS domain, and Double Cache domain 1: MBOO_RS00230, MBOO_RS03330, MBOO_RS05340, MBOO_RS06045, MBOO_RS06050, MBOO_RS06055, MBOO_RS08620, MBOO_RS12035
STAS domain, and Transcription coregulator activity: MBOO_RS07805, MBOO_RS07810, MBOO_RS07815, MBOO_RS07820, MBOO_RS07825, MBOO_RS13105
